A KEGG organism pathway
Organism: Paenibacillus larvae (Prokaryotes > Bacteria > Bacilli > Paenibacillus)
The steps and any description are KEGG's general ones. This genome's genes are matched to them by orthology.

Reactions
* 4-Methylcatechol => 2-Hydroxy-5-methyl-cis,cis-muconic semialdehyde. 4-Methylcatechol + Oxygen <=> 2-Hydroxy-5-methyl-cis,cis-muconic semialdehyde (R05295, EC 1.13.11.2). Catalysed by catechol 2,3-dioxygenase: catE (ERIC2_c02770).
* 2,3-Dihydroxytoluene => 2-Hydroxy-6-keto-2,4-heptadienoate. 2,3-Dihydroxytoluene + Oxygen <=> 2-Hydroxy-6-keto-2,4-heptadienoate (R04089, EC 1.13.11.2). Catalysed by catechol 2,3-dioxygenase: catE.

This pathway is Xylene degradation - Paenibacillus larvae.
KEGG pathway plv00622
Class: Metabolism > Xenobiotics biodegradation and metabolism
